Class I MHC mediated antigen processing & presentation

Organism: Drosophila melanogaster
Source: Reactome R-DME-983169; GO: antigen processing and presentation of peptide antigen via MHC class I (GO:0002474)

Inferred computationally, by protein orthology, from the curated human pathway; names of forms and residue numbers follow that pathway's proteins.

References, PMID: 17145306, 18243674, 17055423, 12495737, 18926908, 8717519, 18641646

Parent pathway: Adaptive Immune System
Child pathways:
- Antigen Presentation: Folding, assembly and peptide loading of class I MHC
- Antigen processing: Ubiquitination & Proteasome degradation
- Antigen processing-Cross presentation
- Antigen processing: Ub, ATP-independent proteasomal degradation

Members (sub-pathways included) (211): APC10, APC4, APC7, Ank2, Atg7, CG10254, CG10345, CG11247, CG11360, CG11658, CG13088, CG13344, CG1440, CG14435, CG15803, CG17019, CG17030, CG17068, CG17328, CG17385, CG17754, CG1812, CG2218, CG2247, CG2574, CG2617, CG2681, CG2736, CG2924, CG3104, CG31741, CG32085, CG32369, CG33144, CG3356, CG33969, CG33981, CG3829, CG40006, CG40045, CG4238, CG43120, CG4467, CG5087, CG5440, CG5823, CG5849, CG5961, CG6724, CG6966, CG7148, CG7220, CG7227, CG7656, CG7694, CG8188, CG9003, Cbl, Cdc16, Cdc23, Cdc27, Charon, Cul1, Cul2, Cul3, Cul5, EloB, EloC, FBXO11, Fbw5, Fbxl4, Fbxl7, HERC2, HUWE1, Hakai, Hecw, Herc4, Iru, Itgbn, Keap1, Kpc1, Kpc2, Ktl, Lis-1, Ltn1, Mkrn1, Mrgn1, Nedd4, Nle, POSH, Patj, Ppa, Prosalpha1, Prosalpha2, Prosalpha3, Prosalpha4, Prosalpha4T1, Prosalpha4T2, Prosalpha5, Prosalpha6, Prosalpha7, Prosbeta1, Prosbeta2, Prosbeta2R1, Prosbeta2R2, Prosbeta3, Prosbeta4, Prosbeta5, Prosbeta5R1, Prosbeta5R2, Prosbeta7, Psa, REG, RNF220, Rchy1, Roc1a, Roc2, RpL40, RpS27A, Rpn1, Rpn11, Rpn12, Rpn13, Rpn2, Rpn3, Rpn5, Rpn6, Rpn7, Rpn8, Rpn9, Rpt1, Rpt2, Rpt3, Rpt4, Rpt5, Rpt6, STUB1, Sar1, Sclp, Sec23, Sec24AB, Sec24CD, Skp2, SkpA, Smurf, Snmp1, Snmp2, Su(dx), TppII, Trim9, Uba1, Uba3, Uba5, Ubc10, Ubc2, Ubc4, Ubc6, Ubc7, Ubc84D, UbcE2H, UbcE2M, Ube3a, Ube4A, Ubi-p5E, Ubi-p63E, Ubr1, Uev1A, Ufl1, Vhl, a, abo, ari-2, axed, ben, crq, ctrip, dbo, dgrn, dnr1, dsb, eff, elgi, emp, fzr, fzy, gus, ida, if, inaD, kel, lmgA, m-cup, mahj, mib2, mr, mys, ninaD, nompC, nopo, park, pes, poe, santa-maria, shtd, sina, sinah, snama, stops, unk, vih, wech